Cell cycle organisation > mitosis and meiosis > meiotic recombination > meiotic crossover > class I interference-sensitive crossover pathway > MSH4-MSH5 Holliday junction stabilizing heterodimer
Oryza sativa ssp. indica, MapMan bin assignment (PLAZA 5.0)

Identifier: 13.3.5.5.1.2
Parent bin: Cell cycle organisation > mitosis and meiosis > meiotic recombination > meiotic crossover > class I interference-sensitive crossover pathway
Child terms with annotated genes: Cell cycle organisation > mitosis and meiosis > meiotic recombination > meiotic crossover > class I interference-sensitive crossover pathway > MSH4-MSH5 Holliday junction stabilizing heterodimer > component MSH4 (1); Cell cycle organisation > mitosis and meiosis > meiotic recombination > meiotic crossover > class I interference-sensitive crossover pathway > MSH4-MSH5 Holliday junction stabilizing heterodimer > component MSH5 (1)

Cell cycle organisation > mitosis and meiosis > meiotic recombination > meiotic crossover > class I interference-sensitive crossover pathway > MSH4-MSH5 Holliday junction stabilizing heterodimer > component MSH4 (1):
OsR498G0714321300.01

Cell cycle organisation > mitosis and meiosis > meiotic recombination > meiotic crossover > class I interference-sensitive crossover pathway > MSH4-MSH5 Holliday junction stabilizing heterodimer > component MSH5 (1):
OsR498G0511109100.01
